very long chain fatty acid biosynthesis II

Organism: Zea mays B97
Source: MaizeGDB_E2P2_B97 E2P2 pathway table (computationally predicted pathway/genome database)

Reactions in order:
1. stearoyl-CoA + malonyl-CoA + H+ => 3-oxoicosanoyl-CoA + CO2 + coenzyme A (EC 2.3.1.199; RXN-13294)
   enzyme: very-long-chain 3-oxoacyl-CoA synthase, encoded by Zm00018ab005070, Zm00018ab006490, Zm00018ab009290, Zm00018ab010860, Zm00018ab019520, Zm00018ab028120, Zm00018ab036750, Zm00018ab048650, Zm00018ab050600, Zm00018ab056470, Zm00018ab059250, Zm00018ab073040, Zm00018ab099250, Zm00018ab103050, Zm00018ab120990, Zm00018ab138520, Zm00018ab168270, Zm00018ab168290, Zm00018ab173410, Zm00018ab185450, Zm00018ab189930, Zm00018ab197420, Zm00018ab220870, Zm00018ab222610, Zm00018ab231790, Zm00018ab250530, Zm00018ab263600, Zm00018ab269800, Zm00018ab294330, Zm00018ab310290, Zm00018ab310670, Zm00018ab316790, Zm00018ab325470, Zm00018ab334380, Zm00018ab358840, Zm00018ab360630, Zm00018ab360970, Zm00018ab397960, Zm00018ab403710, Zm00018ab410400, Zm00018ab417430, Zm00018ab418650, Zm00018ab420530, Zm00018ab433820, Zm00018ab438120
2. 3-oxoicosanoyl-CoA + NADPH + H+ => (3R)-3-hydroxy-arachidoyl-CoA + NADP+ (EC 1.1.1.330; RXN-13298)
   enzyme: very-long-chain 3-oxoacyl-CoA reductase, encoded by Zm00018ab001240, Zm00018ab017910, Zm00018ab023890, Zm00018ab081500, Zm00018ab127970, Zm00018ab190900, Zm00018ab208930, Zm00018ab256210, Zm00018ab322100, Zm00018ab380340, Zm00018ab396470, Zm00018ab399180, Zm00018ab410060, Zm00018ab441390
3. (3R)-3-hydroxy-arachidoyl-CoA => trans-arachido-2-enoyl-CoA + H2O (EC 4.2.1.134; RXN-13302)
   enzyme: very-long-chain (3R)-3-hydroxyacyl-CoA dehydratase, encoded by Zm00018ab066310, Zm00018ab352110, Zm00018ab352120, Zm00018ab368940
4. trans-arachido-2-enoyl-CoA + NADPH + H+ => arachidoyl-CoA + NADP+ (EC 1.3.1.93; RXN-13306)
   enzyme: very-long-chain enoyl-CoA reductase, encoded by Zm00018ab352100
5. arachidoyl-CoA + malonyl-CoA + H+ => 3-oxo-behenoyl-CoA + CO2 + coenzyme A (EC 2.3.1.199; RXN-13295)
   no enzyme is linked to this step in the database
6. 3-oxo-behenoyl-CoA + NADPH + H+ => (3R)-3-hydroxy-behenoyl-CoA + NADP+ (EC 1.1.1.330; RXN-13299)
   no enzyme is linked to this step in the database
7. (3R)-3-hydroxy-behenoyl-CoA => trans-docos-2-enoyl-CoA + H2O (EC 4.2.1.134; RXN-13303)
   no enzyme is linked to this step in the database
8. trans-docos-2-enoyl-CoA + NADPH + H+ => docosanoyl-CoA + NADP+ (EC 1.3.1.93; RXN-13307)
   no enzyme is linked to this step in the database
9. docosanoyl-CoA + malonyl-CoA + H+ => 3-oxo-lignoceroyl-CoA + CO2 + coenzyme A (EC 2.3.1.199; RXN-13297)
   no enzyme is linked to this step in the database
10. 3-oxo-lignoceroyl-CoA + NADPH + H+ => (3R)-3-hydroxy-lignoceroyl-CoA + NADP+ (EC 1.1.1.330; RXN-13300)
   no enzyme is linked to this step in the database
11. (3R)-3-hydroxy-lignoceroyl-CoA => trans-lignocer-2-enoyl-CoA + H2O (EC 4.2.1.134; RXN-13304)
   no enzyme is linked to this step in the database
12. trans-lignocer-2-enoyl-CoA + NADPH + H+ => lignoceroyl-CoA + NADP+ (EC 1.3.1.93; RXN-13308)
   no enzyme is linked to this step in the database
13. lignoceroyl-CoA + malonyl-CoA + H+ => 3-oxo-cerotoyl-CoA + CO2 + coenzyme A (EC 2.3.1.199; RXN-13296)
   no enzyme is linked to this step in the database
14. 3-oxo-cerotoyl-CoA + NADPH + H+ => (3R)-3-hydroxy-cerotoyl-CoA + NADP+ (EC 1.1.1.330; RXN-13301)
   no enzyme is linked to this step in the database
15. (3R)-3-hydroxy-cerotoyl-CoA => trans-cerot-2-enoyl-CoA + H2O (EC 4.2.1.134; RXN-13305)
   no enzyme is linked to this step in the database
16. trans-cerot-2-enoyl-CoA + NADPH + H+ => cerotoyl-CoA + NADP+ (EC 1.3.1.93; RXN-13309)
   no enzyme is linked to this step in the database

Genes (64): Zm00018ab005070, Zm00018ab006490, Zm00018ab009290, Zm00018ab010860, Zm00018ab019520, Zm00018ab028120, Zm00018ab036750, Zm00018ab048650, Zm00018ab050600, Zm00018ab056470, Zm00018ab059250, Zm00018ab073040, Zm00018ab099250, Zm00018ab103050, Zm00018ab120990, Zm00018ab138520, Zm00018ab168270, Zm00018ab168290, Zm00018ab173410, Zm00018ab185450, Zm00018ab189930, Zm00018ab197420, Zm00018ab220870, Zm00018ab222610, Zm00018ab231790, Zm00018ab250530, Zm00018ab263600, Zm00018ab269800, Zm00018ab294330, Zm00018ab310290, Zm00018ab310670, Zm00018ab316790, Zm00018ab325470, Zm00018ab334380, Zm00018ab358840, Zm00018ab360630, Zm00018ab360970, Zm00018ab397960, Zm00018ab403710, Zm00018ab410400, Zm00018ab417430, Zm00018ab418650, Zm00018ab420530, Zm00018ab433820, Zm00018ab438120, Zm00018ab001240, Zm00018ab017910, Zm00018ab023890, Zm00018ab081500, Zm00018ab127970, Zm00018ab190900, Zm00018ab208930, Zm00018ab256210, Zm00018ab322100, Zm00018ab380340, Zm00018ab396470, Zm00018ab399180, Zm00018ab410060, Zm00018ab441390, Zm00018ab066310, Zm00018ab352110, Zm00018ab352120, Zm00018ab368940, Zm00018ab352100

Identifier: PWY-7036
Synonyms: cerotate biosynthesis; hexacosanoate biosynthesis
Pathway class: Fatty Acid Biosynthesis
Linked pathways: stearoyl-CoA -> stearate biosynthesis; cerotoyl-CoA -> sphingolipid biosynthesis (yeast)
Evidence in the reference record: computational

Summary (from the reference record of this pathway):
General Background Fatty acids are carboxylic acids with a long unbranched aliphatic tail. Even though fatty acids derived from natural fats and oils are usually at least 8 carbon atoms long, carboxylic acids as short as n-butanoate (4 carbon atoms) are considered to be fatty acids. Fatty acids are often classified into four groups by their lengths: Short-chain fatty acids (SCFA) are fatty acids with aliphatic tails of fewer than six carbons. Medium-chain fatty acids (MCFA) are fatty acids with aliphatic tails of 6-12 carbons. Long-chain fatty acids (LCFA) are fatty acids with aliphatic tails of 13-21 carbons. Very-long-chain fatty acids (VLCFA) are fatty acids with aliphatic tails of 22 carbons or longer. Very-long-chain fatty acids are components of eukaryotic cells and are involved in many different physiological functions in different organisms. They are abundant in some tissues, for example as constituents of myelin in the brain or of storage triacylglycerols in plant seeds, and are components of plant cuticular waxes [PMID 14581464] (see cuticular wax biosynthesis), of sphingolipids [PMID 16730802], and of the lipid barrier of the skin. They are also involved in the pathways for protein trafficking and for the synthesis of the glycosylphostphatidylinositol (GPI) lipid anchor [PMID 16980694]. About This Pathway VLCFAs are synthesized in eukaryotes in the endoplasmic reticulum (ER) by a membrane-bound enzyme complex known as the elongase [PMID 10907783]. This complex catalyzes the sequential additions of C2 moieties from malonyl-CoA to preformed C18 acyl groups derived from the de novo fatty acid biosynthesis pathway. Each elongation cycle is composed of 4 reactions: condensation of a long-chain acyl-CoA and malonyl-CoA to form a 3-oxoacyl-CoA, reduction to a 3-hydroxyacyl-CoA, dehydration to a trans-2-enoyl-CoA, and a final reduction to yield a chain-elongated fatty acyl-CoA [PMID 16950653, 16564093]. While the reactions catalyzed by the elongase are similar to those of de novo fatty acid biosynthesis (see palmitate biosynthesis I (animals) and palmitate biosynthesis II (bacteria and plants)), there are several differences between the elongase complex and the fatty acid synthase (FAS) complex. In animals and yeast all of the functions of FAS are present in either one (mammals) or two (yeast) large multidomain subunits (see human fatty acid synthase and yeast fatty acid synthase). The elongase, on the other hand, is composed of four enzymes that catalyze independent reactions, similarly to the bacterial/plants FAS systems. In addition, the elongase always utilizes malonyl-CoA as the C2 donor unit, while FAS uses either malonyl-CoA (in yeast and animals) or amlonyl-[acp] in bacteria and plants. The elongase accepts long-chain fatty acids [usually palmitate(C16) or stearate (C18)] made by the cytosolic fatty acid synthase complex, and produces arachidate (C20), behenate (C22), lignocerate (C24), cerotate (26) or even longer acids. The four enzymes that form the elongase complex are very-long-chain 3-oxoacyl-CoA synthase or condensing enzyme [PMID 11341960], very-long-chain 3-oxoacyl-CoA reductase, very-long-chain 3-hydroxyacyl-CoA dehydratase and very-long-chain enoyl-CoA reductase. While only one enzyme catalyzes each of the last three reactions of the cycle (respectively), the first step (the condensation of the 2 carbons from malonyl-CoA to the nascent acyl-CoA) is catalyzed by several different enzymes, each of which has a different preference for its substrates (for example, in yeast both the ELO2 and ELO3 genes encode condensing enzymes that participate in the elongase complex). These enzymes, which are also the rate-limiting step in the cycle, thus determine the length of the final acyl-CoA produced by the complex they participate in [PMID 11113186].
